Gluconeogenesis in Kushneria konosiri

Class: Carbohydrate biosynthesis. Proteins placed by automatic annotation (unreviewed entries).

Member: pyruvate, water dikinase (EC 2.7.9.2). Genes: B9G99_05220 (A0A2Z2H500)
  pyruvate + ATP + H2O = phosphoenolpyruvate + AMP + phosphate + 2 H(+) [RHEA:11364]
Member: glucose-6-phosphate isomerase (EC 5.3.1.9). Genes: pgi (B9G99_01215, A0A2Z2H4I2)
  alpha-D-glucose 6-phosphate = beta-D-fructose 6-phosphate [RHEA:11816]
Member: triose-phosphate isomerase (EC 5.3.1.1). Genes: tpiA (B9G99_03900, A0A2Z2H4G9), B9G99_04385 (A0A2Z2HA28)
  D-glyceraldehyde 3-phosphate = dihydroxyacetone phosphate [RHEA:18585]
Member: phosphoenolpyruvate carboxykinase (ATP) (EC 4.1.1.49). Genes: pckA (B9G99_01475, A0A2Z2H3I1)
  oxaloacetate + ATP = phosphoenolpyruvate + ADP + CO2 [RHEA:18617]
